Pathway: Amino sugar and nucleotide sugar metabolism - Sarcophilus harrisii (Tasmanian devil)
KEGG pathway shr00520
Organism: Sarcophilus harrisii (Tasmanian devil) (Eukaryotes > Animals > Mammals > other Metatheria)
Projected from a reference pathway through KEGG orthologs, so not all of it need apply to this organism.
Class: Metabolism > Carbohydrate metabolism

UDP-GlcNAc biosynthesis, eukaryotes, Fru-6P => UDP-GlcNAc (module M00892, complete in this genome)
(1) D-Fructose 6-phosphate => D-Glucosamine 6-phosphate. L-Glutamine + D-Fructose 6-phosphate <=> L-Glutamate + D-Glucosamine 6-phosphate (R00768, EC 2.6.1.16). Catalysed by glutamine---fructose-6-phosphate transaminase (isomerizing): GFPT2 (100924000), GFPT1 (100925565).
(2) D-Glucosamine 6-phosphate => N-Acetyl-D-glucosamine 6-phosphate. Acetyl-CoA + D-Glucosamine 6-phosphate <=> CoA + N-Acetyl-D-glucosamine 6-phosphate (R02058, EC 2.3.1.4). Catalysed by glucosamine-phosphate N-acetyltransferase: GNPNAT1 (100922515).
(3) N-Acetyl-D-glucosamine 6-phosphate <=> N-Acetyl-alpha-D-glucosamine 1-phosphate (R08193, EC 5.4.2.3). Catalysed by phosphoacetylglucosamine mutase: PGM3 (100930446).
(4) N-Acetyl-alpha-D-glucosamine 1-phosphate => UDP-N-acetyl-alpha-D-glucosamine. UTP + N-Acetyl-alpha-D-glucosamine 1-phosphate <=> Diphosphate + UDP-N-acetyl-alpha-D-glucosamine (R00416, EC 2.7.7.23). Catalysed by UDP-N-acetylglucosamine/UDP-N-acetylgalactosamine diphosphorylase: UAP1L1 (100913995), UAP1 (100923432).

UDP-Glc biosynthesis, Glc => UDP-Glc (module M00549, complete in this genome)
(1) alpha-D-Glucose => alpha-D-Glucose 6-phosphate. ATP + alpha-D-Glucose <=> ADP + alpha-D-Glucose 6-phosphate (R01786, EC 2.7.1.1, 2.7.1.2). Catalysed by hexokinase: HK3 (100919294), HK1 (100926799), 100930478, HKDC1 (116421983); glucokinase: GCK (100918168).
(2) alpha-D-Glucose 6-phosphate <=> D-Glucose 1-phosphate. D-Glucose 1-phosphate <=> alpha-D-Glucose 6-phosphate (R00959, EC 5.4.2.2). Catalysed by phosphoglucomutase: PGM1 (100914385); phosphoglucomutase / phosphopentomutase: PGM2 (100934907).
(3) D-Glucose 1-phosphate <=> UDP-glucose. UTP + D-Glucose 1-phosphate <=> Diphosphate + UDP-glucose (R00289, EC 2.7.7.9). Catalysed by UTP--glucose-1-phosphate uridylyltransferase: UGP2 (100924614).

GDP-Man biosynthesis, Man => GDP-Man (module M01015, complete in this genome)
(1) D-Mannose => D-Mannose 6-phosphate. ATP + D-Mannose <=> ADP + D-Mannose 6-phosphate (R01326, EC 2.7.1.1). Catalysed by hexokinase: HK3, HK1, 100930478, HKDC1.
(2) D-Mannose 6-phosphate <=> D-Mannose 1-phosphate (R01818, EC 5.4.2.8). Catalysed by phosphomannomutase: PMM2 (100921315), PMM1 (100923278).
(3) D-Mannose 1-phosphate <=> GDP-mannose. GTP + D-Mannose 1-phosphate <=> Diphosphate + GDP-mannose (R00885, EC 2.7.7.13). Catalysed by mannose-1-phosphate guanylyltransferase: GMPPA (100931573), GMPPB (100934589).

GDP-L-Fuc biosynthesis, L-Fuc => GDP-L-Fuc (module M01001, complete in this genome)
(1) L-Fucose => L-Fucose 1-phosphate. ATP + L-Fucose <=> ADP + L-Fucose 1-phosphate (R03161, EC 2.7.1.52). Catalysed by fucokinase: FCSK (100931802).
(2) L-Fucose 1-phosphate <=> GDP-L-fucose. GTP + L-Fucose 1-phosphate <=> Diphosphate + GDP-L-fucose (R01951, EC 2.7.7.30). Catalysed by fucose-1-phosphate guanylyltransferase: FPGT (100927102).

UDP-Xyl/L-Ara biosynthesis, UDP-Glc => UDP-Xyl => UDP-L-Ala (module M00997, partly present)
(1) UDP-glucose => UDP-glucuronate. UDP-glucose + H2O + 2 NAD+ <=> UDP-glucuronate + 2 NADH + 2 H+ (R00286, EC 1.1.1.22). Catalysed by UDPglucose 6-dehydrogenase: UGDH (100921279).
(2) UDP-glucuronate => UDP-D-xylose. UDP-glucuronate <=> UDP-D-xylose + CO2 (R01384, EC 4.1.1.35). Catalysed by UDP-glucuronate decarboxylase: UXS1 (100932696).
(3) UDP-D-xylose <=> UDP-L-arabinose. Reaction R01473. No gene is listed for this step.

Further reactions
* N-Acetyl-alpha-D-galactosamine 1-phosphate <=> UDP-N-acetyl-D-galactosamine. UTP + N-Acetyl-alpha-D-galactosamine 1-phosphate <=> Diphosphate + UDP-N-acetyl-D-galactosamine (R10183, EC 2.7.7.83). Catalysed by UDP-N-acetylglucosamine/UDP-N-acetylgalactosamine diphosphorylase: UAP1L1, UAP1.
* N-Acetyl-D-glucosamine => N-Acetyl-D-glucosamine 6-phosphate. ATP + N-Acetyl-D-glucosamine <=> ADP + N-Acetyl-D-glucosamine 6-phosphate (R01201, EC 2.7.1.59). Catalysed by N-acetylglucosamine kinase: NAGK (100930668).
* D-Fructose 6-phosphate <=> D-Mannose 6-phosphate. D-Mannose 6-phosphate <=> D-Fructose 6-phosphate (R00772, EC 5.3.1.8). Catalysed by mannose-6-phosphate isomerase: MPI (100928228).
* alpha-D-Galactose => alpha-D-Galactose 1-phosphate. ATP + alpha-D-Galactose <=> ADP + alpha-D-Galactose 1-phosphate (R01092, EC 2.7.1.6). Catalysed by galactokinase: GALK1 (100918899).
* UDP-glucose <=> UDP-alpha-D-galactose (R00291, EC 5.1.3.2). Catalysed by UDP-glucose 4-epimerase: GALE (100920286).
* D-Glucosamine 6-phosphate => D-Fructose 6-phosphate. D-Glucosamine 6-phosphate + H2O <=> D-Fructose 6-phosphate + Ammonia (R00765, EC 3.5.99.6). Catalysed by glucosamine-6-phosphate deaminase: GNPDA1 (100915900), GNPDA2 (100935423).
* Chitin => N-Acetyl-D-glucosamine. Chitin + H2O <=> N-Acetyl-D-glucosamine + Chitin (R01206, EC 3.2.1.14). Catalysed by chitinase: 100915257, 100915517, CHIT1 (100928636), 100934626, 100934888, 105750676.
* N-Acetyl-D-glucosamine <=> N-Acetyl-D-mannosamine (R01207, EC 5.1.3.8). Catalysed by N-acylglucosamine 2-epimerase: RENBP (100923111).
* N-Acetyl-D-mannosamine => N-Acetyl-D-mannosamine 6-phosphate. ATP + N-Acetyl-D-mannosamine <=> ADP + N-Acetyl-D-mannosamine 6-phosphate (R02705, EC 2.7.1.60). Catalysed by bifunctional UDP-N-acetylglucosamine 2-epimerase / N-acetylmannosamine kinase: GNE (100922969).
* N-Acetyl-D-glucosamine 6-phosphate => D-Glucosamine 6-phosphate. N-Acetyl-D-glucosamine 6-phosphate + H2O <=> D-Glucosamine 6-phosphate + Acetate (R02059, EC 3.5.1.25). Catalysed by N-acetylglucosamine-6-phosphate deacetylase: AMDHD2 (100924200).
* D-Glucosamine => D-Glucosamine 6-phosphate. ATP + D-Glucosamine <=> ADP + D-Glucosamine 6-phosphate (R01961, EC 2.7.1.1). Catalysed by hexokinase: HK3, HK1, 100930478, HKDC1.
* Chitin => Chitobiose. Chitin + H2O <=> Chitobiose + Chitin (R02334, EC 3.2.1.14). Catalysed by chitinase: 100915257, 100915517, CHIT1, 100934626, 100934888, 105750676.
* Chitobiose => N-Acetyl-D-glucosamine. Chitobiose + H2O <=> 2 N-Acetyl-D-glucosamine (R00022, EC 3.2.1.52). Catalysed by hexosaminidase: HEXB (100919829), HEXA (100933252).
* alpha-D-Glucose 6-phosphate <=> beta-D-Fructose 6-phosphate (R02740, EC 5.3.1.9). Catalysed by glucose-6-phosphate isomerase: GPI (100932827).
* alpha-D-Glucose 6-phosphate <=> D-Fructose 6-phosphate (R13199, EC 5.3.1.9). Catalysed by glucose-6-phosphate isomerase: GPI.
* D-Fructose => D-Fructose 6-phosphate. ATP + D-Fructose <=> ADP + D-Fructose 6-phosphate (R00760, EC 2.7.1.1). Catalysed by hexokinase: HK3, HK1, 100930478, HKDC1.
* N-Acetyl-D-galactosamine => N-Acetyl-alpha-D-galactosamine 1-phosphate. N-Acetyl-D-galactosamine + ATP <=> N-Acetyl-alpha-D-galactosamine 1-phosphate + ADP (R08967, EC 2.7.1.157). Catalysed by N-acetylgalactosamine kinase: GALK2 (100927973).

Compounds on the reference map, across all species
UDP-glucose; D-Glucose; UDP-N-acetyl-alpha-D-glucosamine; UDP-alpha-D-galactose; D-Fructose 6-phosphate; D-Fructose; GDP-mannose; D-Glucose 1-phosphate; CMP-N-acetylneuraminate; N-Acetyl-D-glucosamine; D-Mannose; UDP-glucuronate; D-Xylose; UDP-D-xylose; D-Glucuronate; UDP-N-acetyl-D-galactosamine; D-Arabinose; L-Arabinose; alpha-D-Glucose; N-Acetylneuraminate; D-Mannose 6-phosphate; GDP-L-fucose; D-Glucosamine; D-Galacturonate; D-Glucosamine 6-phosphate; N-Acetyl-D-glucosamine 6-phosphate; GDP-glucose; alpha-D-Galactose 1-phosphate; Chitin; ADP-glucose; CDP-glucose; UDP-D-galacturonate; D-Mannose 1-phosphate; N-Acetyl-D-mannosamine; alpha-D-Glucose 6-phosphate; Pectin; Chitosan; UDP-L-arabinose; GDP-D-mannuronate; alpha-D-Galactose; Ferricytochrome b5; Ferrocytochrome b5; L-Fucose; UDP-N-acetylmuramate; N-Acetyl-D-galactosamine; UDP-N-acetyl-D-mannosamine; CDP-4-dehydro-6-deoxy-D-glucose; GDP-4-dehydro-6-deoxy-D-mannose; UDP-apiose; Chitobiose; CDP-abequose; UDP-L-rhamnose; GDP-L-galactose; 1,4-beta-D-Xylan; Arabinan; N-Acetylmuramate; GDP-6-deoxy-D-talose; L-Fucose 1-phosphate; GDP-6-deoxy-D-mannose; N-Glycoloyl-neuraminate; CDP-3,6-dideoxy-D-glucose; CDP-3,6-dideoxy-D-mannose; CMP-N-glycoloylneuraminate; UDP-alpha-D-galactofuranose; beta-L-Arabinose 1-phosphate; 1-Phospho-alpha-D-galacturonate; UDP-4-dehydro-6-deoxy-D-glucose; N-Acetyl-D-mannosamine 6-phosphate; CDP-4-dehydro-3,6-dideoxy-D-glucose; N-Acetyl-alpha-D-glucosamine 1-phosphate; UDP-N-acetyl-2-amino-2-deoxy-D-glucuronate; UDP-2-acetamido-4-dehydro-2,6-dideoxyglucose; UDP-2-acetamido-4-amino-2,4,6-trideoxy-alpha-D-glucose; UDP-N-acetyl-3-(1-carboxyvinyl)-D-glucosamine; D-Glucuronate 1-phosphate; D-Glucosaminide; alpha-D-Glucosamine 1-phosphate; UDP-N-acetyl-D-mannosaminouronate; N-Acetylneuraminate 9-phosphate; D-Galactosamine 6-phosphate; UDP-6-sulfoquinovose; UDP-N-acetyl-D-galactosaminuronic acid; GDP-L-gulose; UDP-L-Ara4N; UDP-L-Ara4FN; UDP-L-Ara4O; Undecaprenyl phosphate alpha-L-Ara4FN; Undecaprenyl phosphate alpha-L-Ara4N; alpha-D-Arabinopyranose 1-phosphate; N-Acetylmuramic acid 6-phosphate; GDP-D-arabinopyranose; CDP-4-dehydro-3,6-dideoxy-D-glucose epimer; CDP-ascarylose; UDP-4-keto-rhamnose; N-Acetyl-alpha-D-galactosamine 1-phosphate; UDP-L-arabinofuranose; UDP-2,3-diacetamido-2,3-dideoxy-alpha-D-glucuronate; UDP-2,3-diacetamido-2,3-dideoxy-alpha-D-mannuronate; 1,6-Anhydro-N-acetyl-beta-muramate; UDP-2-acetamido-2,6-dideoxy-beta-L-arabino-hexos-4-ulose; UDP-4-amino-4,6-dideoxy-N-acetyl-beta-L-altrosamine; UDP-2,4-bis(acetamido)-2,4,6-trideoxy-beta-L-altropyranose; 2,4-Bis(acetamido)-2,4,6-trideoxy-beta-L-altropyranose; Pseudaminic acid; CMP-pseudaminic acid; UDP-N,N'-diacetylbacillosamine; UDP-2-acetamido-3-amino-2,3-dideoxy-alpha-D-glucuronate; UDP-2-acetamido-2-deoxy-alpha-D-ribo-hex-3-uluronate; N,N'-Diacetyllegionaminate; CMP-N,N'-diacetyllegionaminate; 2,4-Diacetamido-2,4,6-trideoxy-D-mannopyranose; GDP-4-amino-4,6-dideoxy-alpha-D-mannose; GDP-4-acetamido-4,6-dideoxy-alpha-D-mannose; 3-Deoxy-D-glycero-D-galacto-non-2-ulopyranosonate; N-Acetylmuramic acid alpha-1-phosphate; 3-Deoxy-D-glycero-D-galacto-non-2-ulopyranosonate 9-phosphate; CMP-3-deoxy-D-glycero-D-galacto-non-2-ulopyranosonate; alpha-D-Galactosamine 1-phosphate

Modules complete in this genome
* UDP-Glc biosynthesis, Glc => UDP-Glc (M00549)
* UDP-GlcNAc biosynthesis, eukaryotes, Fru-6P => UDP-GlcNAc (M00892)
* UDP-GlcNAc biosynthesis, GlcNAc => UDP-GlcNAc (M01003)
* GDP-Man biosynthesis, Man => GDP-Man (M01015)
* GDP-L-Fuc biosynthesis, L-Fuc => GDP-L-Fuc (M01001)
* GDP-Man biosynthesis, Fru-6P => GDP-Man (M01000)

Related pathways
* Glycolysis / Gluconeogenesis; Pentose and glucuronate interconversions; Fructose and mannose metabolism; Galactose metabolism; Ascorbate and aldarate metabolism; Starch and sucrose metabolism; N-Glycan biosynthesis; Neomycin, kanamycin and gentamicin biosynthesis
